A KEGG organism pathway
Organism: Collinsella stercoris (Prokaryotes > Bacteria > Actinomycetota > Collinsella)
The steps and any description are KEGG's general ones. This genome's genes are matched to them by orthology.

[Genes]
  nth (LK434_09985): endonuclease III [K10773; EC 3.2.2.-, 4.2.99.18]
  LK434_09965: adenine glycosylase [K03575; EC 3.2.2.31]
  LK434_06110: DNA-3-methyladenine glycosylase [K01247; EC 3.2.2.21]
  LK434_09150: uracil-DNA glycosylase [K21929; EC 3.2.2.27]
  xth (LK434_08340): exodeoxyribonuclease III [K01142; EC 3.1.11.2]
  LK434_04110: deoxyribonuclease IV [K01151; EC 3.1.21.2]
  polA (LK434_04780): DNA polymerase I [K02335; EC 2.7.7.7]
  recJ (LK434_00745): single-stranded-DNA-specific exonuclease RecJ [K07462; EC 3.1.-.-]
  ligA (LK434_06275): NAD-dependent DNA ligase LigA [K01972; EC 6.5.1.2]

The pathway described above: Base excision repair - Collinsella stercoris
KEGG pathway cstc03410
Class: Genetic Information Processing > Replication and repair
